Zebrafish-GEM: Fatty acid biosynthesis (unsaturated)
Organism: Danio rerio
32 reactions and 16 genes.

reaction | equation | compartment | EC | gene rule | PMID
MAR02305: very-long-chain 3-oxoacyl-CoA synthase (malonyl-CoA) | H+ + malonyl-CoA + oleoyl-CoA -> 3-oxo-11-cis-eicosenoyl-CoA + CO2 + CoA | cytosol | 2.3.1.199 | elovl5 or elovl1b or elovl4a or elovl6l or zgc:92749 or elovl7b or elovl6 or elovl2 | 10970790
MAR02307: hydroxysteroid 17-beta dehydrogenase (3-oxo-11-cis-eicosenoyl-CoA) | 3-oxo-11-cis-eicosenoyl-CoA + H+ + NADPH -> 3(S)-hydroxy-11-cis-eicosenoyl-CoA + NADP+ | cytosol | 1.1.1.330 | hsd17b12a or hsd17b12b | 10970790
MAR02309: very-long-chain (3R)-3-hydroxyacyl-CoA dehydratase | 3(S)-hydroxy-11-cis-eicosenoyl-CoA -> H2O + trans,cis-2,11-eicosadienoyl-CoA | cytosol | 4.2.1.134 | hacd3 or higd2a or hacd1 or hacd4 or hacd2 | 10970790
MAR02311: very-long-chain enoyl-CoA reductase (trans,cis-2,11-eicosadienoyl-CoA) | H+ + NADPH + trans,cis-2,11-eicosadienoyl-CoA -> (11Z)-eicosenoyl-CoA + NADP+ | cytosol | 1.3.1.93 | tecrb | 10970790
MAR02315: very-long-chain 3-oxoacyl-CoA synthase ((11Z)-eicosenoyl-CoA) | (11Z)-eicosenoyl-CoA + H+ + malonyl-CoA -> 3-oxo-13cis-docosenoyl-CoA + CO2 + CoA | cytosol | 2.3.1.199 | elovl5 or elovl1b or elovl4a or elovl6l or zgc:92749 or elovl7b or elovl6 or elovl2 | 10970790
MAR02317: hydroxysteroid 17-beta dehydrogenase (3-oxo-13cis-docosenoyl-CoA) | 3-oxo-13cis-docosenoyl-CoA + H+ + NADPH -> 3(S)-hydroxy-13-cis-docosenoyl-CoA + NADP+ | cytosol | 1.1.1.330 | hsd17b12a or hsd17b12b | 10970790
MAR02319: very-long-chain (3R)-3-hydroxyacyl-CoA dehydratase | 3(S)-hydroxy-13-cis-docosenoyl-CoA -> H2O + trans,cis-2,13-docosadienoyl-CoA | cytosol | 4.2.1.134 | hacd3 or higd2a or hacd1 or hacd4 or hacd2 | 10970790
MAR02321: very-long-chain enoyl-CoA reductase (trans,cis-2,13-docosadienoyl-CoA) | H+ + NADPH + trans,cis-2,13-docosadienoyl-CoA -> (13Z)-docosenoyl-CoA + NADP+ | cytosol | 1.3.1.93 | tecrb | 10970790
MAR02324: very-long-chain 3-oxoacyl-CoA synthase ((13Z)-docosenoyl-CoA) | (13Z)-docosenoyl-CoA + H+ + malonyl-CoA -> 3-oxo-cis-15-tetracosaenoyl-CoA + CO2 + CoA | cytosol | 2.3.1.199 | elovl5 or elovl1b or elovl4a or elovl6l or zgc:92749 or elovl7b or elovl6 or elovl2 | 10970790
MAR02326: hydroxysteroid 17-beta dehydrogenase (3-oxo-cis-15-tetracosaenoyl-CoA) | 3-oxo-cis-15-tetracosaenoyl-CoA + H+ + NADPH -> 3(S)-hydroxy-cis-15-tetracosaenoyl-CoA + NADP+ | cytosol | 1.1.1.330 | hsd17b12a or hsd17b12b | 10970790
MAR02328: very-long-chain (3R)-3-hydroxyacyl-CoA dehydratase (3(S)-hydroxy-cis-15...) | 3(S)-hydroxy-cis-15-tetracosaenoyl-CoA -> H2O + trans,cis-2,15-tetracosadienoyl-CoA | cytosol | 4.2.1.134 | hacd3 or higd2a or hacd1 or hacd4 or hacd2 | 10970790
MAR02330: very-long-chain enoyl-CoA reductase (trans,cis-2,15-tetracosadienoyl-CoA) | H+ + NADPH + trans,cis-2,15-tetracosadienoyl-CoA -> (15Z)-tetracosenoyl-CoA + NADP+ | cytosol | 1.3.1.93 | tecrb | 10970790
MAR02332: very-long-chain 3-oxoacyl-CoA synthase ((15Z)-tetracosenoyl-CoA) | (15Z)-tetracosenoyl-CoA + H+ + malonyl-CoA -> 3-oxo-hexacosenoyl-CoA + CO2 + CoA | cytosol | 2.3.1.199 | elovl5 or elovl1b or elovl4a or elovl6l or zgc:92749 or elovl7b or elovl6 or elovl2 | 10970790
MAR02334: hydroxysteroid 17-beta dehydrogenase (3-oxo-hexacosenoyl-CoA) | 3-oxo-hexacosenoyl-CoA + H+ + NADPH -> 3(S)-hydroxy-hexacosenoyl-CoA + NADP+ | cytosol | 1.1.1.330 | hsd17b12a or hsd17b12b | 10970790
MAR02336: very-long-chain (3R)-3-hydroxyacyl-CoA dehydratase | 3(S)-hydroxy-hexacosenoyl-CoA -> H2O + trans,cis-2,17-hexacosadienoyl-CoA | cytosol | 4.2.1.134 | hacd3 or higd2a or hacd1 or hacd4 or hacd2 | 10970790
MAR02338: very-long-chain enoyl-CoA reductase (trans,cis-2,17-hexacosadienoyl-CoA) | H+ + NADPH + trans,cis-2,17-hexacosadienoyl-CoA -> hexacosenoyl-CoA + NADP+ | cytosol | 1.3.1.93 | tecrb | 10970790
MAR02342: very-long-chain 3-oxoacyl-CoA synthase (cis-vaccenoyl-CoA) | cis-vaccenoyl-CoA + H+ + malonyl-CoA -> 3-oxo-13-cis-eicosenoyl-CoA + CO2 + CoA | cytosol | 2.3.1.199 | elovl5 or elovl1b or elovl4a or elovl6l or zgc:92749 or elovl7b or elovl6 or elovl2 | 10970790
MAR02343: hydroxysteroid 17-beta dehydrogenase (3-oxo-13-cis-eicosenoyl-CoA) | 3-oxo-13-cis-eicosenoyl-CoA + H+ + NADPH -> 3(S)-hydroxy-13-cis-eicosenoyl-CoA + NADP+ | cytosol | 1.1.1.330 | hsd17b12a or hsd17b12b | 10970790
MAR02344: very-long-chain (3R)-3-hydroxyacyl-CoA dehydratase | 3(S)-hydroxy-13-cis-eicosenoyl-CoA -> H2O + trans,cis-2,13-eicosadienoyl-CoA | cytosol | 4.2.1.134 | hacd3 or higd2a or hacd1 or hacd4 or hacd2 | 10970790
MAR02345: very-long-chain enoyl-CoA reductase (trans,cis-2,13-eicosadienoyl-CoA) | H+ + NADPH + trans,cis-2,13-eicosadienoyl-CoA -> (13Z)-eicosenoyl-CoA + NADP+ | cytosol | 1.3.1.93 | tecrb | 10970790
MAR02347: very-long-chain 3-oxoacyl-CoA synthase ((7Z)-octadecenoyl-CoA) | (7Z)-octadecenoyl-CoA + H+ + malonyl-CoA -> 3-oxo-9-cis-eicosenoyl-CoA + CO2 + CoA | cytosol | 2.3.1.199 | elovl5 or elovl1b or elovl4a or elovl6l or zgc:92749 or elovl7b or elovl6 or elovl2 | 10970790
MAR02348: hydroxysteroid 17-beta dehydrogenase (3-oxo-9-cis-eicosenoyl-CoA) | 3-oxo-9-cis-eicosenoyl-CoA + H+ + NADPH -> 3(S)-hydroxy-9-cis-eicosenoyl-CoA + NADP+ | cytosol | 1.1.1.330 | hsd17b12a or hsd17b12b | 10970790
MAR02349: very-long-chain (3R)-3-hydroxyacyl-CoA dehydratase | 3(S)-hydroxy-9-cis-eicosenoyl-CoA -> H2O + trans,cis-2,9-eicosadienoyl-CoA | cytosol | 4.2.1.134 | hacd3 or higd2a or hacd1 or hacd4 or hacd2 | 10970790
MAR02350: very-long-chain enoyl-CoA reductase (trans,cis-2,9-eicosadienoyl-CoA) | H+ + NADPH + trans,cis-2,9-eicosadienoyl-CoA -> 9-eicosenoyl-CoA + NADP+ | cytosol | 1.3.1.93 | tecrb | 10970790
MAR02353: very-long-chain 3-oxoacyl-CoA synthase (9-eicosenoyl-CoA) | 9-eicosenoyl-CoA + H+ + malonyl-CoA -> 3-oxo-11cis-docosenoyl-CoA + CO2 + CoA | cytosol | 2.3.1.199 | elovl5 or elovl1b or elovl4a or elovl6l or zgc:92749 or elovl7b or elovl6 or elovl2 | 10970790
MAR02354: hydroxysteroid 17-beta dehydrogenase (3-oxo-11cis-docosenoyl-CoA) | 3-oxo-11cis-docosenoyl-CoA + H+ + NADPH -> 3(S)-hydroxy-11-cis-docosenoyl-CoA + NADP+ | cytosol | 1.1.1.330 | hsd17b12a or hsd17b12b | 10970790
MAR02355: very-long-chain (3R)-3-hydroxyacyl-CoA dehydratase | 3(S)-hydroxy-11-cis-docosenoyl-CoA -> H2O + trans,cis-2,11-docosadienoyl-CoA | cytosol | 4.2.1.134 | hacd3 or higd2a or hacd1 or hacd4 or hacd2 | 10970790
MAR02356: very-long-chain enoyl-CoA reductase (trans,cis-2,11-docosadienoyl-CoA) | H+ + NADPH + trans,cis-2,11-docosadienoyl-CoA -> (11Z)-docosenoyl-CoA + NADP+ | cytosol | 1.3.1.93 | tecrb | 10970790
MAR02361: very-long-chain 3-oxoacyl-CoA synthase ((6Z,9Z)-octadecadienoyl-CoA) | (6Z,9Z)-octadecadienoyl-CoA + H+ + malonyl-CoA -> 3-oxo-eicosadienoyl-CoA + CO2 + CoA | cytosol | 2.3.1.199 | elovl5 or elovl1b or elovl4a or elovl6l or zgc:92749 or elovl7b or elovl6 or elovl2 | 10970790
MAR02362: hydroxysteroid 17-beta dehydrogenase (3-oxo-eicosadienoyl-CoA) | 3-oxo-eicosadienoyl-CoA + H+ + NADPH -> 3(S)-hydroxy-3-oxo-eicosadienoyl-CoA + NADP+ | cytosol | 1.1.1.330 | hsd17b12a or hsd17b12b | 10970790
MAR02363: very-long-chain (3R)-3-hydroxyacyl-CoA dehydratase | 3(S)-hydroxy-3-oxo-eicosadienoyl-CoA -> H2O + trans,cis-2,8,11-eicosatrienoyl-CoA | cytosol | 4.2.1.134 | hacd3 or higd2a or hacd1 or hacd4 or hacd2 | 10970790
MAR02364: very-long-chain enoyl-CoA reductase (trans,cis-2,8,11-eicosatrienoyl-CoA) | H+ + NADPH + trans,cis-2,8,11-eicosatrienoyl-CoA -> (8Z,11Z)-eicosadienoyl-CoA + NADP+ | cytosol | 1.3.1.93 | tecrb | 10970790